Organism: Arabidopsis thaliana
Source: MapMan bin assignment (MapMan store resource 532)

Synthase (1):
- THI1 (thiazole biosynthetic enzyme, chloroplast (ARA6) (THI1) (THI4))

Hydroxyethylthiazole kinase (1):
- AT3G24030 (hydroxyethylthiazole kinase family protein)

MapMan bin: Coenzyme metabolism > thiamine pyrophosphate biosynthesis > thiazole moiety
Identifier: 7.2.2
Parent bin: Coenzyme metabolism > thiamine pyrophosphate biosynthesis
Child terms with annotated genes: Coenzyme metabolism > thiamine pyrophosphate biosynthesis > thiazole moiety > thiazole synthase (Thi1) (1); Coenzyme metabolism > thiamine pyrophosphate biosynthesis > thiazole moiety > hydroxyethylthiazole kinase (HETK) (1)
